Organism: Solanum lycopersicum
Source: PlantRegMap
Method: promoter scan with the factor's binding motif, no further support

Genes with the motif in their promoter (826):
AAP1, ABCA1, ABCC9, ABCG50, AdBiL, AOS3, APS-AA2, ARF6A, AUREA, CDPK2, CGS, CMB1, CMT4, Cpn21, CPT4, cuAO, CYP706C2, DDB1, Dem2, ERF-D9, ERF-H7, ERF36, FEY, FKBP15-2, GCH1,
GID1b-1, hxk1, KN4, LeVP3, MADS1, PAR2, PG2, PHYE, PMM, PR-P2, PSK3, PT3, PTOX, RanBP1, sig1, Solyc00g005050.2, Solyc00g006630.1, Solyc00g010770.1, Solyc00g027660.1, Solyc00g074810.1, Solyc00g101700.1, Solyc01g005130.2, Solyc01g005590.2, Solyc01g005780.1, Solyc01g005890.1,
Solyc01g006150.2, Solyc01g006460.1, Solyc01g006680.2, Solyc01g006830.2, Solyc01g007240.2, Solyc01g007820.1, Solyc01g008990.2, Solyc01g009060.2, Solyc01g009760.2, Solyc01g010180.2, Solyc01g010430.2, Solyc01g010490.2, Solyc01g010690.1, Solyc01g010780.2, Solyc01g010820.2, Solyc01g014160.1, Solyc01g014580.1, Solyc01g014850.2, Solyc01g014860.2, Solyc01g015280.1, Solyc01g016580.1, Solyc01g016660.1, Solyc01g016710.1, Solyc01g017590.1, Solyc01g020490.1,
Solyc01g021600.2, Solyc01g021720.1, Solyc01g034020.2, Solyc01g044240.2, Solyc01g049650.2, Solyc01g049660.1, Solyc01g055170.1, Solyc01g056650.1, Solyc01g056790.2, Solyc01g057150.1, Solyc01g057220.2, Solyc01g059830.2, Solyc01g060080.2, Solyc01g065740.2, Solyc01g066570.2, Solyc01g066810.2, Solyc01g067580.2, Solyc01g067620.2, Solyc01g067690.2, Solyc01g073660.2, Solyc01g073730.2, Solyc01g073870.2, Solyc01g073880.2, Solyc01g079080.2, Solyc01g080070.2,
Solyc01g080810.2, Solyc01g081330.2, Solyc01g081570.2, Solyc01g087510.1, Solyc01g090230.2, Solyc01g090480.2, Solyc01g090490.1, Solyc01g090740.2, Solyc01g091230.2, Solyc01g091750.2, Solyc01g091870.2, Solyc01g091950.2, Solyc01g095170.2, Solyc01g095270.2, Solyc01g095840.1, Solyc01g096510.2, Solyc01g096740.2, Solyc01g096890.2, Solyc01g097090.1, Solyc01g097220.1, Solyc01g097520.2, Solyc01g097620.1, Solyc01g099100.2, Solyc01g099130.2, Solyc01g099140.2,
Solyc01g099650.2, Solyc01g100160.2, Solyc01g100590.2, Solyc01g100820.2, Solyc01g100840.2, Solyc01g103710.2, Solyc01g103750.2, Solyc01g103870.1, Solyc01g103930.2, Solyc01g104450.2, Solyc01g105460.2, Solyc01g105490.2, Solyc01g105700.2, Solyc01g106070.1, Solyc01g106570.2, Solyc01g106910.2, Solyc01g107240.2, Solyc01g107720.2, Solyc01g107830.2, Solyc01g107940.2, Solyc01g108060.1, Solyc01g108070.2, Solyc01g108530.2, Solyc01g109500.2, Solyc01g109660.2,
Solyc01g109680.2, Solyc01g109890.2, Solyc01g109930.2, Solyc01g109960.2, Solyc01g110030.2, Solyc01g110040.2, Solyc01g111610.2, Solyc01g111950.2, Solyc01g112070.2, Solyc02g005050.2, Solyc02g005270.1, Solyc02g014020.1, Solyc02g021750.1, Solyc02g030170.2, Solyc02g031970.1, Solyc02g032310.1, Solyc02g036460.2, Solyc02g049120.1, Solyc02g061830.1, Solyc02g062000.2, Solyc02g062140.2, Solyc02g062800.2, Solyc02g062930.2, Solyc02g063230.1, Solyc02g064710.2,
Solyc02g065290.1, Solyc02g065650.1, Solyc02g067780.2, Solyc02g068140.2, Solyc02g068400.2, Solyc02g068520.1, Solyc02g068580.1, Solyc02g068760.2, Solyc02g068810.1, Solyc02g068920.2, Solyc02g069440.2, Solyc02g069480.1, Solyc02g069740.2, Solyc02g069930.1, Solyc02g070490.2, Solyc02g071160.2, Solyc02g071320.2, Solyc02g071550.1, Solyc02g077030.2, Solyc02g077780.2, Solyc02g078320.1, Solyc02g078840.2, Solyc02g079630.1, Solyc02g079730.2, Solyc02g080400.1,
Solyc02g081320.2, Solyc02g082010.1, Solyc02g082690.2, Solyc02g083010.1, Solyc02g083020.1, Solyc02g083530.1, Solyc02g084090.1, Solyc02g085030.2, Solyc02g085090.1, Solyc02g085960.1, Solyc02g086190.1, Solyc02g086600.2, Solyc02g086650.2, Solyc02g087780.2, Solyc02g088170.1, Solyc02g088250.2, Solyc02g088840.2, Solyc02g089770.2, Solyc02g090120.1, Solyc02g090180.2, Solyc02g090430.2, Solyc02g091750.2, Solyc02g092490.2, Solyc02g092520.1, Solyc02g092730.2,
Solyc02g092740.1, Solyc02g092810.2, Solyc02g093060.2, Solyc02g093110.2, Solyc02g093120.2, Solyc02g093690.2, Solyc03g005550.2, Solyc03g007220.2, Solyc03g013040.1, Solyc03g013090.1, Solyc03g013590.1, Solyc03g019670.2, Solyc03g025480.2, Solyc03g025510.2, Solyc03g025920.2, Solyc03g026150.2, Solyc03g026270.1, Solyc03g026310.2, Solyc03g031480.2, Solyc03g031510.2, Solyc03g031620.2, Solyc03g031820.2, Solyc03g031880.2, Solyc03g031990.2, Solyc03g032090.1,
Solyc03g033500.2, Solyc03g033590.1, Solyc03g034200.2, Solyc03g034260.1, Solyc03g043660.2, Solyc03g043680.1, Solyc03g043810.1, Solyc03g043850.2, Solyc03g043900.1, Solyc03g045040.1, Solyc03g046470.2, Solyc03g053050.1, Solyc03g058880.2, Solyc03g062810.1, Solyc03g065190.1, Solyc03g065350.1, Solyc03g077960.1, Solyc03g078020.2, Solyc03g078150.2, Solyc03g078780.1, Solyc03g081210.1, Solyc03g083250.2, Solyc03g083470.2, Solyc03g083580.2, Solyc03g083690.1,
Solyc03g083760.1, Solyc03g083930.1, Solyc03g093330.2, Solyc03g097060.2, Solyc03g097240.2, Solyc03g097260.2, Solyc03g097900.2, Solyc03g111030.2, Solyc03g111590.2, Solyc03g111780.1, Solyc03g112630.2, Solyc03g112760.2, Solyc03g113370.2, Solyc03g114190.1, Solyc03g114550.1, Solyc03g114660.1, Solyc03g114680.2, Solyc03g115560.2, Solyc03g116040.2, Solyc03g116150.2, Solyc03g116300.1, Solyc03g116310.1, Solyc03g116800.2, Solyc03g116950.1, Solyc03g117680.2,
Solyc03g117710.1, Solyc03g118090.2, Solyc03g118510.2, Solyc03g118800.2, Solyc03g119050.2, Solyc03g119280.2, Solyc03g121200.2, Solyc03g121720.2, Solyc03g121770.1, Solyc03g121810.2, Solyc03g121820.2, Solyc03g122040.2, Solyc03g123910.2, Solyc04g005070.2, Solyc04g005790.2, Solyc04g007760.2, Solyc04g008210.1, Solyc04g008310.1, Solyc04g008320.1, Solyc04g008560.2, Solyc04g008720.2, Solyc04g009160.2, Solyc04g009640.2, Solyc04g010060.2, Solyc04g011350.2,
Solyc04g011430.2, Solyc04g011840.1, Solyc04g014980.1, Solyc04g015160.2, Solyc04g015300.2, Solyc04g015480.2, Solyc04g016030.1, Solyc04g016040.1, Solyc04g016500.1, Solyc04g017660.1, Solyc04g018280.1, Solyc04g024660.1, Solyc04g024710.2, Solyc04g024880.1, Solyc04g025820.1, Solyc04g047900.1, Solyc04g049370.1, Solyc04g049790.2, Solyc04g050790.2, Solyc04g051080.1, Solyc04g051330.1, Solyc04g051410.2, Solyc04g051640.2, Solyc04g054260.2, Solyc04g063340.1,
Solyc04g063380.2, Solyc04g063420.1, Solyc04g064560.2, Solyc04g064610.2, Solyc04g064830.2, Solyc04g071110.1, Solyc04g071560.2, Solyc04g071870.1, Solyc04g072550.1, Solyc04g072670.2, Solyc04g072800.2, Solyc04g076100.2, Solyc04g076340.2, Solyc04g076480.2, Solyc04g076840.1, Solyc04g077100.2, Solyc04g077840.2, Solyc04g078320.2, Solyc04g079340.2, Solyc04g079950.2, Solyc04g080240.2, Solyc04g080370.2, Solyc04g080390.2, Solyc04g081820.2, Solyc04g082380.2,
Solyc04g083160.1, Solyc05g005610.2, Solyc05g005650.1, Solyc05g005850.2, Solyc05g007080.2, Solyc05g007670.2, Solyc05g007720.1, Solyc05g008520.2, Solyc05g009220.2, Solyc05g009630.2, Solyc05g010140.2, Solyc05g010270.1, Solyc05g010790.1, Solyc05g011940.2, Solyc05g012850.2, Solyc05g013950.1, Solyc05g014360.1, Solyc05g014490.1, Solyc05g014580.2, Solyc05g014600.1, Solyc05g014810.1, Solyc05g014920.1, Solyc05g015020.1, Solyc05g015240.1, Solyc05g015520.2,
Solyc05g015550.1, Solyc05g016270.1, Solyc05g016320.1, Solyc05g021190.1, Solyc05g024190.2, Solyc05g025710.1, Solyc05g026390.1, Solyc05g032760.2, Solyc05g040020.1, Solyc05g041280.1, Solyc05g041520.1, Solyc05g041550.1, Solyc05g042070.2, Solyc05g043240.1, Solyc05g047580.2, Solyc05g048770.2, Solyc05g048820.2, Solyc05g050290.1, Solyc05g051070.2, Solyc05g051140.1, Solyc05g051290.2, Solyc05g051300.1, Solyc05g051380.2, Solyc05g051730.1, Solyc05g051740.2,
Solyc05g051930.1, Solyc05g052150.2, Solyc05g052250.2, Solyc05g053090.1, Solyc05g053250.2, Solyc05g053300.2, Solyc05g053480.2, Solyc05g053620.2, Solyc05g055880.2, Solyc05g056520.2, Solyc06g005140.2, Solyc06g005790.2, Solyc06g005970.2, Solyc06g007290.1, Solyc06g008270.2, Solyc06g008730.2, Solyc06g009150.1, Solyc06g009160.2, Solyc06g009370.2, Solyc06g024310.1, Solyc06g030570.2, Solyc06g033840.1, Solyc06g034120.2, Solyc06g035670.1, Solyc06g036230.2,
Solyc06g036540.1, Solyc06g036790.1, Solyc06g048610.2, Solyc06g050200.1, Solyc06g050210.2, Solyc06g050980.2, Solyc06g051300.2, Solyc06g052070.2, Solyc06g053320.2, Solyc06g054220.2, Solyc06g059790.2, Solyc06g059980.2, Solyc06g060170.2, Solyc06g060430.1, Solyc06g060690.2, Solyc06g060710.2, Solyc06g062290.1, Solyc06g063120.2, Solyc06g064600.1, Solyc06g064890.2, Solyc06g065480.2, Solyc06g068410.2, Solyc06g068740.2, Solyc06g069230.2, Solyc06g069280.2,
Solyc06g069440.2, Solyc06g069630.2, Solyc06g071560.2, Solyc06g071900.2, Solyc06g071990.2, Solyc06g072470.2, Solyc06g072980.2, Solyc06g074070.2, Solyc06g074170.2, Solyc06g082040.1, Solyc06g082760.2, Solyc06g084290.2, Solyc06g084460.2, Solyc07g005290.1, Solyc07g005480.2, Solyc07g005740.1, Solyc07g005940.2, Solyc07g006780.2, Solyc07g006910.2, Solyc07g007060.1, Solyc07g007660.1, Solyc07g007910.2, Solyc07g008170.2, Solyc07g008210.2, Solyc07g008310.2,
Solyc07g008370.2, Solyc07g008910.2, Solyc07g009180.1, Solyc07g017570.2, Solyc07g018030.1, Solyc07g018150.1, Solyc07g018260.1, Solyc07g019650.2, Solyc07g025180.1, Solyc07g026570.1, Solyc07g026640.1, Solyc07g026820.1, Solyc07g026910.1, Solyc07g040920.2, Solyc07g041150.2, Solyc07g041300.1, Solyc07g042150.2, Solyc07g042510.2, Solyc07g043050.1, Solyc07g043470.1, Solyc07g043680.2, Solyc07g049160.2, Solyc07g052490.2, Solyc07g054480.1, Solyc07g054760.1,
Solyc07g055110.2, Solyc07g055120.2, Solyc07g055180.2, Solyc07g055460.2, Solyc07g055480.1, Solyc07g055580.1, Solyc07g056010.2, Solyc07g056620.1, Solyc07g062160.2, Solyc07g062250.2, Solyc07g063260.2, Solyc07g063280.1, Solyc07g064390.1, Solyc07g064440.2, Solyc07g065580.1, Solyc07g065880.2, Solyc08g005370.1, Solyc08g005790.2, Solyc08g005870.1, Solyc08g007300.1, Solyc08g008320.2, Solyc08g008350.2, Solyc08g014020.2, Solyc08g014050.1, Solyc08g015770.2,
Solyc08g016620.2, Solyc08g023370.1, Solyc08g028760.1, Solyc08g028790.1, Solyc08g044460.1, Solyc08g045790.1, Solyc08g048030.1, Solyc08g048350.1, Solyc08g048520.1, Solyc08g048570.1, Solyc08g059650.1, Solyc08g062290.2, Solyc08g062770.2, Solyc08g065130.1, Solyc08g065310.2, Solyc08g065480.2, Solyc08g065830.2, Solyc08g066310.1, Solyc08g066910.1, Solyc08g068810.2, Solyc08g075280.2, Solyc08g075320.2, Solyc08g075400.2, Solyc08g075510.2, Solyc08g076380.1,
Solyc08g078250.2, Solyc08g080520.2, Solyc08g080600.1, Solyc08g080610.1, Solyc08g080980.2, Solyc08g081130.2, Solyc08g082040.2, Solyc08g082470.1, Solyc08g082860.2, Solyc08g083140.2, Solyc09g005260.2, Solyc09g005660.2, Solyc09g005760.2, Solyc09g006000.2, Solyc09g007700.2, Solyc09g007770.2, Solyc09g008290.2, Solyc09g008300.2, Solyc09g008310.2, Solyc09g008460.2, Solyc09g008540.1, Solyc09g008710.1, Solyc09g009550.2, Solyc09g010170.2, Solyc09g010470.2,
Solyc09g010520.2, Solyc09g010540.2, Solyc09g010650.1, Solyc09g010800.2, Solyc09g010820.2, Solyc09g010970.2, Solyc09g011580.2, Solyc09g011890.1, Solyc09g014200.1, Solyc09g014320.2, Solyc09g014970.2, Solyc09g018130.1, Solyc09g018210.1, Solyc09g018880.1, Solyc09g037170.1, Solyc09g055240.1, Solyc09g055940.2, Solyc09g057580.2, Solyc09g057680.2, Solyc09g059390.2, Solyc09g059630.1, Solyc09g059710.1, Solyc09g059720.1, Solyc09g060070.1, Solyc09g064750.2,
Solyc09g065260.1, Solyc09g065510.2, Solyc09g066030.1, Solyc09g072510.1, Solyc09g072960.1, Solyc09g074470.2, Solyc09g074580.1, Solyc09g075530.2, Solyc09g075680.1, Solyc09g082380.2, Solyc09g082780.2, Solyc09g082880.1, Solyc09g082940.2, Solyc09g089830.2, Solyc09g089890.1, Solyc09g090320.1, Solyc09g091270.1, Solyc09g091350.1, Solyc09g091830.2, Solyc09g091990.2, Solyc09g097890.2, Solyc09g098100.2, Solyc09g098620.1, Solyc10g006410.2, Solyc10g006850.2,
Solyc10g007340.2, Solyc10g008250.1, Solyc10g008290.1, Solyc10g008540.2, Solyc10g008580.1, Solyc10g009420.2, Solyc10g009530.2, Solyc10g011810.2, Solyc10g012310.1, Solyc10g017610.1, Solyc10g018200.1, Solyc10g018360.1, Solyc10g019090.1, Solyc10g019270.1, Solyc10g024310.1, Solyc10g024420.1, Solyc10g044710.1, Solyc10g044720.1, Solyc10g047220.1, Solyc10g047350.1, Solyc10g049380.1, Solyc10g050020.1, Solyc10g050170.1, Solyc10g050190.1, Solyc10g050430.1,
Solyc10g050680.1, Solyc10g055140.1, Solyc10g055460.1, Solyc10g062150.1, Solyc10g062180.1, Solyc10g062330.1, Solyc10g074690.1, Solyc10g076270.1, Solyc10g076470.1, Solyc10g076750.1, Solyc10g076980.1, Solyc10g077150.1, Solyc10g078440.1, Solyc10g078670.1, Solyc10g078680.1, Solyc10g079360.1, Solyc10g080290.1, Solyc10g080300.1, Solyc10g080590.1, Solyc10g080930.1, Solyc10g080960.1, Solyc10g081010.1, Solyc10g081280.1, Solyc10g081360.1, Solyc10g081380.1,
Solyc10g081950.1, Solyc10g083890.1, Solyc10g084760.1, Solyc10g084850.1, Solyc10g084960.1, Solyc10g085290.1, Solyc10g086270.1, Solyc11g005570.1, Solyc11g005850.1, Solyc11g006470.1, Solyc11g007030.1, Solyc11g007200.1, Solyc11g007250.1, Solyc11g007470.1, Solyc11g008450.1, Solyc11g009080.1, Solyc11g010270.1, Solyc11g010280.1, Solyc11g010410.1, Solyc11g010580.2, Solyc11g011310.1, Solyc11g012210.1, Solyc11g012980.1, Solyc11g013640.1, Solyc11g017160.1,
Solyc11g017270.1, Solyc11g018740.1, Solyc11g028200.1, Solyc11g030720.1, Solyc11g032160.1, Solyc11g039950.1, Solyc11g040130.1, Solyc11g042920.1, Solyc11g043070.1, Solyc11g043100.1, Solyc11g044310.1, Solyc11g044510.1, Solyc11g045090.1, Solyc11g045100.1, Solyc11g051060.1, Solyc11g051170.1, Solyc11g056540.1, Solyc11g056670.1, Solyc11g062130.1, Solyc11g062260.1, Solyc11g064990.1, Solyc11g065070.1, Solyc11g066530.1, Solyc11g066860.1, Solyc11g067230.1,
Solyc11g069470.1, Solyc11g070160.1, Solyc11g071750.1, Solyc11g071820.1, Solyc11g072020.1, Solyc11g072580.1, Solyc11g072660.1, Solyc11g072750.1, Solyc11g072960.1, Solyc11g073270.1, Solyc12g005160.1, Solyc12g005390.1, Solyc12g005840.1, Solyc12g006520.1, Solyc12g007080.1, Solyc12g007200.1, Solyc12g008950.1, Solyc12g009310.1, Solyc12g009880.1, Solyc12g009970.1, Solyc12g010710.1, Solyc12g013520.1, Solyc12g013870.1, Solyc12g014050.1, Solyc12g014100.1,
Solyc12g014390.1, Solyc12g017290.1, Solyc12g017330.1, Solyc12g017620.1, Solyc12g017860.1, Solyc12g019150.1, Solyc12g019410.1, Solyc12g019480.1, Solyc12g019990.1, Solyc12g021170.1, Solyc12g027500.1, Solyc12g027710.1, Solyc12g027800.1, Solyc12g036170.1, Solyc12g038530.1, Solyc12g049330.1, Solyc12g049670.1, Solyc12g056620.1, Solyc12g056720.1, Solyc12g057060.1, Solyc12g062510.1, Solyc12g077410.1, Solyc12g077610.1, Solyc12g077680.1, Solyc12g088380.1,
Solyc12g088470.1, Solyc12g088820.1, Solyc12g088910.1, Solyc12g088940.1, Solyc12g089020.1, Solyc12g089300.1, Solyc12g094480.1, Solyc12g096190.1, Solyc12g096350.1, Solyc12g096500.1, Solyc12g096660.1, Solyc12g098190.1, Solyc12g098430.1, Solyc12g099230.1, Solyc12g099470.1, Solyc12g099830.1, Solyc12g099870.1, Solyc12g099950.1, tVPS41, twi1, VPE1, VPE5, VRSLip, WRKYIId-1, XTH6,
XTH7

Regulon: Solyc03g121660.2 targets
